Organism: Vigna angularis
Source: PlantRegMap
Method: promoter scan with the factor's binding motif, no further support

Genes with the motif in their promoter (1401):
Vang0002ss00010, Vang0002ss00370, Vang0002ss00440, Vang0002ss00520, Vang0002ss00890, Vang0002ss00920, Vang0002ss01090, Vang0002ss01300, Vang0002ss01370, Vang0002ss01400, Vang0002ss01460, Vang0002ss01480, Vang0002ss01620, Vang0002ss01680, Vang0002ss01700, Vang0002ss01760, Vang0002ss01820, Vang0002ss01840, Vang0002ss02010, Vang0002ss02030, Vang0002ss02210, Vang0004ss00300, Vang0004ss00920, Vang0004ss00930, Vang0004ss00970,
Vang0004ss00990, Vang0004ss01060, Vang0005s00640, Vang0005s00700, Vang0005s00780, Vang0005s01100, Vang0005s01390, Vang0005s01790, Vang0010ss00400, Vang0010ss00420, Vang0010ss01270, Vang0010ss01320, Vang0010ss01930, Vang0010ss02360, Vang0010ss02800, Vang0010ss03020, Vang0010ss03250, Vang0011ss00070, Vang0011ss00140, Vang0013ss00170, Vang0013ss00330, Vang0013ss00570, Vang0013ss00590, Vang0016ss00080, Vang0016ss00120,
Vang0016ss00200, Vang0017s00130, Vang0017s00180, Vang0017s00290, Vang0017s00370, Vang0017s00410, Vang0017s00500, Vang0017s00540, Vang0017s00950, Vang0017s01150, Vang0021ss00170, Vang0021ss00200, Vang0021ss00740, Vang0021ss00760, Vang0021ss00810, Vang0021ss00950, Vang0021ss01040, Vang0021ss01480, Vang0021ss01660, Vang0021ss01730, Vang0021ss01750, Vang0021ss01820, Vang0021ss01920, Vang0021ss02540, Vang0021ss02760,
Vang0022ss00050, Vang0022ss00090, Vang0022ss00450, Vang0022ss00750, Vang0022ss00960, Vang0022ss00990, Vang0022ss01220, Vang0022ss01750, Vang0022ss01830, Vang0022ss02020, Vang0022ss02040, Vang0022ss02090, Vang0022ss02490, Vang0022ss02510, Vang0022ss02520, Vang0022ss02640, Vang0022ss02910, Vang0022ss02960, Vang0022ss03180, Vang0022ss03230, Vang0022ss03450, Vang0022ss03710, Vang0022ss03720, Vang0022ss03940, Vang0022ss04510,
Vang0022ss04640, Vang0022ss04660, Vang0022ss04820, Vang0026ss00100, Vang0026ss00150, Vang0026ss00360, Vang0026ss00560, Vang0027ss00080, Vang0027ss00180, Vang0027ss00420, Vang0027ss00550, Vang0027ss00580, Vang0027ss00590, Vang0027ss00650, Vang0027ss00780, Vang0029ss00060, Vang0029ss00080, Vang0029ss00240, Vang0029ss00580, Vang0029ss00670, Vang0029ss00830, Vang0032ss00040, Vang0032ss00150, Vang0032ss00820, Vang0032ss01160,
Vang0032ss01400, Vang0032ss01460, Vang0032ss02060, Vang0032ss02240, Vang0032ss02450, Vang0033ss00020, Vang0033ss00110, Vang0033ss00360, Vang0033ss00570, Vang0033ss00630, Vang0033ss00640, Vang0033ss00740, Vang0033ss01480, Vang0033ss01520, Vang0033ss01790, Vang0038s00150, Vang0038s00270, Vang0039ss00100, Vang0039ss00110, Vang0039ss00150, Vang0039ss00360, Vang0039ss00540, Vang0039ss00670, Vang0039ss00850, Vang0039ss00970,
Vang0039ss01110, Vang0039ss01180, Vang0039ss01500, Vang0039ss01610, Vang0039ss01850, Vang0041s00290, Vang0041s00340, Vang0041ss00280, Vang0041ss00680, Vang0045ss00180, Vang0045ss01050, Vang0045ss01360, Vang0045ss01400, Vang0045ss01510, Vang0045ss01540, Vang0045ss01610, Vang0045ss01740, Vang0052ss00140, Vang0052ss00340, Vang0052ss00370, Vang0053ss00090, Vang0057s00100, Vang0057s00130, Vang0057s00520, Vang0057s00610,
Vang0057ss00250, Vang0057ss00330, Vang0057ss00410, Vang0057ss00960, Vang0057ss01120, Vang0057ss01220, Vang0057ss01430, Vang0057ss01450, Vang0057ss01500, Vang0057ss01720, Vang0058ss00030, Vang0058ss00160, Vang0058ss00220, Vang0058ss00240, Vang0058ss00600, Vang0058ss00830, Vang0062ss00160, Vang0062ss00260, Vang0062ss00290, Vang0062ss00750, Vang0063ss00220, Vang0063ss00330, Vang0063ss00390, Vang0063ss00520, Vang0063ss00530,
Vang0063ss00560, Vang0063ss00700, Vang0063ss00840, Vang0063ss00870, Vang0063ss01070, Vang0063ss01090, Vang0064ss00360, Vang0064ss00510, Vang0064ss00710, Vang0064ss00790, Vang0064ss00810, Vang0065s00330, Vang0065s00360, Vang0065ss00170, Vang0069ss00220, Vang0069ss00790, Vang0069ss00930, Vang0069ss01390, Vang0069ss01900, Vang0070s00060, Vang0070s00180, Vang0070s00220, Vang0070s00410, Vang0070s00510, Vang0071ss00980,
Vang0071ss01110, Vang0076s00040, Vang0076s00250, Vang0076s00270, Vang0076s00320, Vang0076s00500, Vang0076s00520, Vang0076s00570, Vang0076s00600, Vang0082s00100, Vang0082s00120, Vang0087s00330, Vang0103s00010, Vang0103s00100, Vang0103s00200, Vang0103s00280, Vang0109s00050, Vang0109s00270, Vang0109s00390, Vang0109s00470, Vang0110s00250, Vang0110s00330, Vang0110s00450, Vang0112s00220, Vang0112s00260,
Vang0112s00350, Vang0112s00440, Vang0114s00200, Vang0114s00280, Vang0121s00230, Vang0121s00500, Vang0121s00580, Vang0121s00600, Vang0121s00720, Vang0126s00020, Vang0134s00060, Vang0134s00100, Vang0134s00390, Vang0134s00430, Vang0134s00600, Vang0134s00630, Vang0134s00660, Vang0137s00280, Vang0143s00190, Vang0145s00180, Vang0145s00260, Vang0145s00480, Vang0148s00170, Vang0149s00260, Vang0149s00330,
Vang0155s00130, Vang0155s00280, Vang0155s00290, Vang0155s00420, Vang0156s00220, Vang0156s00310, Vang0156s00350, Vang0156s00590, Vang0159s00040, Vang0159s00090, Vang0159s00130, Vang0159s00440, Vang0162s00090, Vang0162s00170, Vang0164s00160, Vang0164s00180, Vang0164s00210, Vang0164s00310, Vang0171s00050, Vang0171s00180, Vang0172s00090, Vang0172s00250, Vang0172s00670, Vang0172s00680, Vang0173s00080,
Vang0174s00330, Vang0174s00410, Vang0174s00420, Vang0182s00020, Vang0182s00310, Vang0182s00480, Vang0183s00090, Vang0184s00150, Vang0184s00270, Vang0189s00090, Vang0189s00130, Vang0189s00180, Vang0189s00190, Vang0189s00240, Vang0190s00060, Vang0191s00150, Vang0196s00060, Vang0196s00200, Vang0197s00080, Vang0197s00140, Vang0198s00220, Vang01g00010, Vang01g00050, Vang01g00080, Vang01g00300,
Vang01g00650, Vang01g00860, Vang01g00880, Vang01g01040, Vang01g01220, Vang01g01370, Vang01g01490, Vang01g01550, Vang01g01660, Vang01g01840, Vang01g02330, Vang01g02840, Vang01g03060, Vang01g03090, Vang01g03220, Vang01g03270, Vang01g03940, Vang01g04200, Vang01g04380, Vang01g04850, Vang01g05020, Vang01g05080, Vang01g05350, Vang01g05370, Vang01g05690,
Vang01g05700, Vang01g05840, Vang01g05960, Vang01g06020, Vang01g06070, Vang01g06220, Vang01g06510, Vang01g06550, Vang01g06710, Vang01g06840, Vang01g07450, Vang01g07540, Vang01g07690, Vang01g07950, Vang01g08050, Vang01g08060, Vang01g08310, Vang01g08460, Vang01g08560, Vang01g08650, Vang01g08710, Vang01g08950, Vang01g09020, Vang01g09270, Vang01g09280,
Vang01g09420, Vang01g09850, Vang01g10150, Vang01g10210, Vang01g10360, Vang01g10710, Vang01g10720, Vang01g11170, Vang01g11470, Vang01g11540, Vang01g11560, Vang01g11580, Vang01g11940, Vang01g12300, Vang01g12480, Vang01g12790, Vang01g12820, Vang01g12890, Vang01g13020, Vang01g13110, Vang01g13170, Vang01g13420, Vang01g13640, Vang01g13810, Vang01g14080,
Vang01g14140, Vang01g14320, Vang01g14370, Vang01g14630, Vang01g14650, Vang01g14810, Vang01g14960, Vang01g15070, Vang01g15160, Vang01g15210, Vang01g15250, Vang01g15290, Vang01g15360, Vang01g15530, Vang01g15900, Vang01g15930, Vang01g16370, Vang01g16430, Vang01g16630, Vang01g16650, Vang01g16680, Vang01g16750, Vang01g16980, Vang01g17110, Vang01g17410,
Vang01g17500, Vang01g17610, Vang01g17680, Vang01g18290, Vang01g18370, Vang01g18380, Vang01g18670, Vang01g18680, Vang01g18690, Vang01g18780, Vang01g18990, Vang01g19160, Vang01g19300, Vang0200s00060, Vang0200s00180, Vang0203s00100, Vang0203s00210, Vang0203s00300, Vang0204s00050, Vang0204s00150, Vang0205s00160, Vang0205s00200, Vang0206s00170, Vang0214s00140, Vang0216s00220,
Vang0216s00230, Vang0216s00260, Vang0216s00290, Vang0216s00400, Vang0217s00050, Vang0221s00190, Vang0221s00230, Vang0221s00330, Vang0221s00390, Vang0229s00050, Vang0229s00380, Vang0236s00080, Vang0236s00150, Vang0236s00170, Vang0236s00200, Vang0236s00410, Vang0250s00080, Vang0250s00160, Vang0250s00270, Vang0254s00170, Vang0254s00240, Vang0255s00040, Vang0255s00140, Vang0255s00160, Vang0256s00180,
Vang0259s00050, Vang0259s00110, Vang0260s00200, Vang0262s00110, Vang0263s00060, Vang0272s00260, Vang0273s00200, Vang0273s00350, Vang0276s00090, Vang0276s00280, Vang0279s00070, Vang0286s00020, Vang0286s00070, Vang0295s00030, Vang0295s00230, Vang02g00110, Vang02g00290, Vang02g00690, Vang02g00780, Vang02g01210, Vang02g01420, Vang02g01440, Vang02g01890, Vang02g02280, Vang02g02290,
Vang02g02630, Vang02g02860, Vang02g02940, Vang02g03490, Vang02g03620, Vang02g03830, Vang02g03890, Vang02g04120, Vang02g04180, Vang02g04240, Vang02g04330, Vang02g04500, Vang02g04660, Vang02g04940, Vang02g05020, Vang02g05280, Vang02g05700, Vang02g05770, Vang02g05830, Vang02g06150, Vang02g06200, Vang02g06640, Vang02g06680, Vang02g06760, Vang02g06880,
Vang02g07380, Vang02g07730, Vang02g07820, Vang02g07840, Vang02g08120, Vang02g08340, Vang02g08740, Vang02g09040, Vang02g09360, Vang02g09390, Vang02g09540, Vang02g09800, Vang02g10050, Vang02g10180, Vang02g10270, Vang02g10290, Vang02g10340, Vang02g11090, Vang02g11170, Vang02g11360, Vang02g11550, Vang02g11860, Vang02g11880, Vang02g11980, Vang02g12090,
Vang02g12300, Vang02g12590, Vang02g12840, Vang02g13810, Vang02g14630, Vang02g14640, Vang02g14720, Vang02g15240, Vang02g15530, Vang02g15650, Vang02g15700, Vang02g15800, Vang0300s00220, Vang0300s00260, Vang0304s00220, Vang0304s00230, Vang0308s00100, Vang0309s00190, Vang0312s00010, Vang0312s00050, Vang0312s00070, Vang0312s00080, Vang0312s00090, Vang0313s00060, Vang0318s00050,
Vang0319s00150, Vang0322s00060, Vang0326s00040, Vang0326s00060, Vang0326s00140, Vang0330s00050, Vang0330s00080, Vang0332s00040, Vang0332s00110, Vang0333s00170, Vang0335s00110, Vang0336s00160, Vang0337s00090, Vang0340s00130, Vang0345s00050, Vang0346s00060, Vang0346s00170, Vang0349s00140, Vang0349s00150, Vang0351s00070, Vang0351s00170, Vang0357s00020, Vang0361s00100, Vang0364s00080, Vang0370s00030,
Vang0372s00070, Vang0372s00100, Vang0374s00020, Vang0374s00120, Vang0380s00070, Vang0380s00170, Vang0387s00090, Vang0387s00260, Vang0387s00290, Vang0387s00340, Vang0387s00360, Vang0393s00100, Vang0393s00120, Vang0394s00050, Vang0397s00160, Vang03g00250, Vang03g00340, Vang03g00440, Vang03g00520, Vang03g00540, Vang03g00630, Vang03g00740, Vang03g00990, Vang03g01570, Vang03g01660,
Vang03g01780, Vang03g02170, Vang03g02400, Vang03g02430, Vang03g02440, Vang03g02680, Vang03g02750, Vang03g03190, Vang03g04050, Vang03g04160, Vang03g04290, Vang03g04460, Vang03g04650, Vang03g05150, Vang03g05230, Vang03g06040, Vang03g06180, Vang03g06270, Vang03g06360, Vang03g06770, Vang03g06930, Vang03g07000, Vang03g07050, Vang03g07620, Vang03g07730,
Vang03g08070, Vang03g08130, Vang03g08180, Vang03g08190, Vang03g08430, Vang03g08830, Vang03g08850, Vang03g09010, Vang03g09160, Vang03g09670, Vang03g09680, Vang03g09690, Vang03g09730, Vang03g09780, Vang03g09830, Vang03g09870, Vang03g10010, Vang03g10220, Vang03g10500, Vang03g10700, Vang03g10760, Vang03g10770, Vang03g11170, Vang03g11210, Vang03g11260,
Vang03g11500, Vang03g11690, Vang03g12000, Vang03g12020, Vang03g12210, Vang03g12690, Vang03g12760, Vang03g12830, Vang03g12840, Vang03g13140, Vang03g13320, Vang03g13340, Vang03g13480, Vang03g13600, Vang03g13880, Vang03g14430, Vang03g14600, Vang03g14650, Vang03g14990, Vang03g15020, Vang03g15060, Vang03g15570, Vang03g15700, Vang03g15770, Vang03g15810,
Vang03g16200, Vang03g16490, Vang03g16600, Vang03g16660, Vang03g17830, Vang0402s00130, Vang0404s00110, Vang0407s00180, Vang0411s00100, Vang0412s00060, Vang0429s00030, Vang0439s00060, Vang0439s00070, Vang0441s00020, Vang0441s00080, Vang0444s00100, Vang0449s00050, Vang0450s00030, Vang0453s00170, Vang0454s00070, Vang0454s00130, Vang0460s00060, Vang0461s00050, Vang0470s00010, Vang0471s00090,
Vang0472s00070, Vang0488s00040, Vang0489s00050, Vang0496s00030, Vang0497s00090, Vang04g00270, Vang04g00290, Vang04g00690, Vang04g00810, Vang04g01280, Vang04g02110, Vang04g02250, Vang04g02640, Vang04g02650, Vang04g02670, Vang04g02750, Vang04g03370, Vang04g03460, Vang04g03620, Vang04g04110, Vang04g04200, Vang04g04300, Vang04g04390, Vang04g04460, Vang04g04740,
Vang04g04770, Vang04g04890, Vang04g05120, Vang04g05150, Vang04g05180, Vang04g05190, Vang04g05390, Vang04g05670, Vang04g05720, Vang04g05910, Vang04g05960, Vang04g06310, Vang04g06470, Vang04g06490, Vang04g06560, Vang04g06760, Vang04g07030, Vang04g07400, Vang04g07860, Vang04g08020, Vang04g08120, Vang04g08230, Vang04g08420, Vang04g08480, Vang04g08560,
Vang04g08570, Vang04g08610, Vang04g08710, Vang04g08760, Vang04g08800, Vang04g08850, Vang04g09240, Vang04g09250, Vang04g09270, Vang04g09520, Vang04g09550, Vang04g09700, Vang04g09870, Vang04g10020, Vang04g10180, Vang04g10300, Vang04g10380, Vang04g10450, Vang04g10830, Vang04g11250, Vang04g11340, Vang04g11360, Vang04g11550, Vang04g11600, Vang04g12270,
Vang04g12490, Vang04g12950, Vang04g13070, Vang04g13190, Vang04g13200, Vang04g13290, Vang04g13330, Vang04g13430, Vang04g14500, Vang04g14710, Vang04g14980, Vang04g15340, Vang04g15540, Vang04g15590, Vang04g15600, Vang04g16030, Vang04g16150, Vang04g16270, Vang04g16290, Vang04g16730, Vang04g16860, Vang04g16900, Vang04g17240, Vang04g17330, Vang04g17370,
Vang04g17460, Vang0502s00040, Vang0505s00020, Vang0508s00020, Vang0509s00040, Vang0509s00050, Vang0510s00040, Vang0533s00020, Vang0538s00080, Vang0544s00050, Vang0549s00050, Vang0568s00030, Vang0568s00040, Vang0569s00070, Vang0570s00090, Vang0577s00030, Vang0578s00060, Vang0578s00080, Vang0578s00090, Vang0578s00100, Vang0578s00130, Vang0588s00010, Vang0589s00020, Vang0595s00030, Vang05g00180,
Vang05g00360, Vang05g00950, Vang05g00970, Vang05g01270, Vang05g01610, Vang05g01730, Vang05g01800, Vang05g01810, Vang05g01850, Vang05g02100, Vang05g02160, Vang05g02220, Vang05g02630, Vang05g02760, Vang05g02920, Vang05g02980, Vang05g03030, Vang05g03140, Vang05g03360, Vang05g03510, Vang05g03760, Vang05g03850, Vang05g04080, Vang05g04100, Vang05g04440,
Vang05g04630, Vang05g05170, Vang05g05570, Vang05g05820, Vang05g06040, Vang05g06100, Vang05g06350, Vang05g06440, Vang05g06820, Vang05g06980, Vang05g07220, Vang05g07420, Vang05g07430, Vang05g08140, Vang05g08160, Vang05g08240, Vang05g09260, Vang05g09370, Vang05g09410, Vang05g09530, Vang05g10390, Vang05g10420, Vang05g10460, Vang05g10630, Vang0603s00030,
Vang0607s00020, Vang0610s00010, Vang0610s00030, Vang0625s00020, Vang0627s00070, Vang0640s00020, Vang0643s00020, Vang0647s00050, Vang0654s00020, Vang0654s00070, Vang0661s00010, Vang0661s00030, Vang0674s00020, Vang0679s00040, Vang0697s00010, Vang0697s00070, Vang0699s00020, Vang06g00910, Vang06g01220, Vang06g01240, Vang06g01310, Vang06g01350, Vang06g01370, Vang06g01460, Vang06g01550,
Vang06g01580, Vang06g01590, Vang06g01900, Vang06g01940, Vang06g02850, Vang06g02940, Vang06g03200, Vang06g03270, Vang06g03320, Vang06g03530, Vang06g04090, Vang06g04400, Vang06g04560, Vang06g04660, Vang06g04780, Vang06g05070, Vang06g05560, Vang06g05660, Vang06g05710, Vang06g05750, Vang06g06090, Vang06g06230, Vang06g06510, Vang06g06820, Vang06g06940,
Vang06g07060, Vang06g07100, Vang06g07550, Vang06g07890, Vang06g08480, Vang06g08560, Vang06g08580, Vang06g08760, Vang06g08840, Vang06g08990, Vang06g09440, Vang06g09700, Vang06g09850, Vang06g09890, Vang06g09910, Vang06g10110, Vang06g10390, Vang06g10850, Vang06g10860, Vang06g11000, Vang06g11030, Vang06g11060, Vang06g11290, Vang06g11310, Vang06g11730,
Vang06g12060, Vang06g12100, Vang06g12110, Vang06g12310, Vang06g12790, Vang06g12800, Vang06g13010, Vang06g13030, Vang06g13050, Vang06g13060, Vang06g13070, Vang06g13080, Vang06g13180, Vang06g13260, Vang06g13340, Vang06g13570, Vang06g13720, Vang06g13770, Vang06g14010, Vang06g14360, Vang06g14370, Vang06g14400, Vang06g14510, Vang06g14630, Vang06g14680,
Vang06g14690, Vang06g14900, Vang06g14950, Vang06g15040, Vang06g15170, Vang06g15430, Vang06g15670, Vang06g15730, Vang06g15950, Vang06g16610, Vang06g16790, Vang06g16820, Vang06g17020, Vang06g17100, Vang06g17180, Vang06g17270, Vang06g17410, Vang06g18090, Vang06g18270, Vang06g18580, Vang06g18610, Vang06g18720, Vang06g19210, Vang06g19220, Vang06g19260,
Vang06g19380, Vang06g19480, Vang06g19630, Vang06g19780, Vang06g19950, Vang06g20050, Vang06g20110, Vang06g20130, Vang06g20220, Vang06g20280, Vang06g20980, Vang06g21110, Vang06g21470, Vang06g21640, Vang06g21970, Vang06g22110, Vang06g22150, Vang06g22630, Vang06g22660, Vang06g22690, Vang06g22810, Vang06g22880, Vang06g23080, Vang06g23340, Vang06g23400,
Vang06g23740, Vang06g23850, Vang06g23880, Vang06g23960, Vang06g24740, Vang06g24840, Vang06g25070, Vang06g25180, Vang06g25450, Vang06g25490, Vang06g25520, Vang06g25570, Vang06g25580, Vang06g25690, Vang06g25720, Vang0703s00010, Vang0715s00010, Vang0719s00020, Vang0727s00040, Vang0730s00010, Vang0731s00040, Vang0731s00050, Vang0733s00030, Vang0733s00080, Vang0746s00040,
Vang0751s00040, Vang0752s00050, Vang0761s00010, Vang0763s00020, Vang0763s00030, Vang0767s00040, Vang0775s00010, Vang0776s00040, Vang0784s00040, Vang0789s00080, Vang0790s00030, Vang0796s00010, Vang07g00140, Vang07g00200, Vang07g00320, Vang07g00360, Vang07g00540, Vang07g00680, Vang07g00950, Vang07g01020, Vang07g01260, Vang07g01410, Vang07g01560, Vang07g01670, Vang07g02030,
Vang07g02100, Vang07g02310, Vang07g02320, Vang07g02470, Vang07g02900, Vang07g03200, Vang07g03300, Vang07g03510, Vang07g03540, Vang07g03670, Vang07g04010, Vang07g04120, Vang07g04400, Vang07g04460, Vang07g04670, Vang07g05340, Vang07g05620, Vang07g05640, Vang07g05700, Vang07g05760, Vang07g06090, Vang07g06250, Vang07g06830, Vang07g06890, Vang07g07010,
Vang07g07550, Vang07g07590, Vang07g07780, Vang07g07870, Vang07g08170, Vang07g08390, Vang07g08490, Vang07g08580, Vang0800s00020, Vang0801s00010, Vang0845s00030, Vang0847s00020, Vang0857s00050, Vang0858s00010, Vang0871s00010, Vang0871s00040, Vang0892s00010, Vang0895s00010, Vang0897s00070, Vang08g00020, Vang08g00130, Vang08g01000, Vang08g01120, Vang08g01240, Vang08g01390,
Vang08g01510, Vang08g01650, Vang08g01760, Vang08g02020, Vang08g02230, Vang08g02380, Vang08g02430, Vang08g02500, Vang08g03000, Vang08g03360, Vang08g03650, Vang08g03860, Vang08g04140, Vang08g04580, Vang08g04640, Vang08g04800, Vang08g04840, Vang08g05050, Vang08g05060, Vang08g05190, Vang08g05270, Vang08g05520, Vang08g05750, Vang08g05850, Vang08g06020,
Vang08g06400, Vang08g06440, Vang08g06610, Vang0921s00010, Vang0932s00010, Vang0934s00050, Vang0949s00030, Vang0949s00040, Vang0967s00020, Vang0972s00020, Vang0987s00040, Vang0987s00050, Vang0994s00040, Vang0999s00010, Vang09g00070, Vang09g00380, Vang09g00740, Vang09g00820, Vang09g00980, Vang09g01140, Vang09g01470, Vang09g01630, Vang09g01900, Vang09g02160, Vang09g02480,
Vang09g02970, Vang09g03000, Vang09g03060, Vang09g03410, Vang09g03450, Vang09g03570, Vang09g03770, Vang09g04150, Vang09g04250, Vang09g04360, Vang09g04620, Vang09g04720, Vang09g05050, Vang09g05130, Vang09g05350, Vang09g05360, Vang09g05380, Vang09g05900, Vang09g06530, Vang09g06620, Vang09g06630, Vang09g06750, Vang09g06840, Vang09g06990, Vang09g07130,
Vang09g07650, Vang09g08410, Vang09g08660, Vang09g08670, Vang09g08760, Vang09g08810, Vang09g08920, Vang09g09160, Vang1002s00020, Vang1012s00010, Vang1031s00030, Vang1049s00010, Vang1086s00020, Vang10g00240, Vang10g00390, Vang10g00410, Vang10g00700, Vang10g01010, Vang10g01040, Vang10g01170, Vang10g01380, Vang10g01410, Vang10g01540, Vang10g01580, Vang10g01590,
Vang10g01640, Vang10g01760, Vang10g02180, Vang10g02260, Vang10g02430, Vang10g03080, Vang10g03290, Vang10g03510, Vang10g03570, Vang10g04060, Vang10g04070, Vang10g04430, Vang10g04460, Vang10g04470, Vang10g04570, Vang10g04630, Vang10g05300, Vang10g05430, Vang10g05440, Vang10g05530, Vang10g05620, Vang10g05760, Vang10g06410, Vang10g06430, Vang10g06730,
Vang1148s00010, Vang1181s00010, Vang1188s00010, Vang11g00040, Vang11g00190, Vang11g00220, Vang11g00290, Vang11g00360, Vang11g00610, Vang11g00690, Vang11g00740, Vang11g01060, Vang11g01170, Vang11g01260, Vang11g01290, Vang11g01380, Vang11g01460, Vang11g01930, Vang11g02240, Vang11g02250, Vang11g02320, Vang11g02390, Vang11g02500, Vang11g02660, Vang11g02690,
Vang11g02720, Vang11g02800, Vang11g03030, Vang11g03110, Vang11g03240, Vang11g03390, Vang11g03610, Vang11g03790, Vang11g03840, Vang11g04000, Vang11g04140, Vang11g04280, Vang11g04460, Vang11g04640, Vang11g05020, Vang11g05070, Vang11g05090, Vang11g05810, Vang11g06010, Vang11g06190, Vang11g06230, Vang11g06290, Vang11g06300, Vang11g06500, Vang11g06760,
Vang11g06800, Vang11g07040, Vang11g07070, Vang11g07290, Vang11g07320, Vang11g07450, Vang11g07570, Vang11g07650, Vang11g07810, Vang11g08060, Vang11g08140, Vang11g08270, Vang11g08380, Vang11g08460, Vang11g08800, Vang11g08960, Vang11g09230, Vang11g09650, Vang11g09940, Vang11g10190, Vang11g10390, Vang11g11010, Vang11g11340, Vang11g11350, Vang11g11600,
Vang11g12550, Vang11g12570, Vang11g12720, Vang11g12780, Vang11g13640, Vang11g13850, Vang11g13860, Vang11g13970, Vang11g14140, Vang11g14260, Vang11g14640, Vang11g14660, Vang11g14720, Vang11g14800, Vang11g14950, Vang11g14960, Vang11g15410, Vang11g15500, Vang11g15520, Vang11g15940, Vang11g15970, Vang11g16790, Vang11g16880, Vang11g16940, Vang11g17010,
Vang11g17090, Vang11g17130, Vang11g17260, Vang11g17410, Vang11g17550, Vang11g17700, Vang11g18050, Vang11g18200, Vang11g18650, Vang11g18990, Vang1233s00010, Vang1384s00010, Vang1427s00020, Vang1445s00010, Vang1482s00010, Vang1701s00010, Vang1879s00010, Vang1905s00010, Vang1927s00010, Vang2017s00010, Vang2039s00010, Vang2178s00010, Vang2724s00010, Vang2871s00010, Vang3044s00010,
Vang3113s00010

Regulon: Vang06g23010 targets
